D-alanine biosynthesis in Phytopseudomonas punonensis

Class: Amino-acid biosynthesis. Proteins placed by automatic annotation (unreviewed entries).

Sub-pathway: D-alanine from L-alanine
Step 1 of 1: alanine racemase (EC 5.1.1.1). Genes: SAMN05216288_0076 (A0A1M7MUH3)
  L-alanine = D-alanine [RHEA:20249]
